Organism: Vanilla planifolia
Source: MapMan bin assignment (PLAZA 5.0)

Genes assigned to this bin (4):
HPP92_017958, HPP92_003692, HPP92_013535, HPP92_009955

MapMan bin: Cell cycle organisation > mitosis and meiosis > sister chromatid separation > cohesin regulator complex > mitotic-specific Kleisin-type component SCC1
Identifier: 13.3.4.1.3
Parent bin: Cell cycle organisation > mitosis and meiosis > sister chromatid separation > cohesin regulator complex
